# Chromatin organisation > chromatin structure > DNA bridging

Organism: Triticum aestivum
Source: MapMan bin assignment (PLAZA 5.0)

Chromatin organisation > chromatin structure > DNA bridging > linker histone (H1) (23):
LOC123041755 LOC123046248 LOC123049716 LOC123054116 LOC123054118 LOC123083199 LOC123105439 LOC123113718 LOC123113720 LOC123113721 LOC123113726 LOC123123232 LOC123123238 LOC123150678 LOC123151443 LOC123168953 LOC123190008 LOC123190009 LOC123190010 LOC606309 LOC606310 LOC606312 TraesCS2A03G0957300

Identifier: 12.1.2
Parent bin: Chromatin organisation > chromatin structure
Child terms with annotated genes: Chromatin organisation > chromatin structure > DNA bridging > linker histone (H1) (23)
